Organism: Cenchrus purpureus
Source: MapMan bin assignment (PLAZA 5.0)

Genes assigned to this bin (3):
- GWHGAORA013587
- GWHGAORA035185
- GWHGAORA064208

MapMan bin: RNA biosynthesis > RNA polymerase II-dependent transcription > transcription elongation > PAF1C transcription initiation and elongation complex > component VIP5/RTF1
Identifier: 15.3.5.1.3
Parent bin: RNA biosynthesis > RNA polymerase II-dependent transcription > transcription elongation > PAF1C transcription initiation and elongation complex
